L-proline biosynthesis in Eggerthia catenaformis OT 569 = DSM 20559

Class: Amino-acid biosynthesis. Proteins placed by automatic annotation (unreviewed entries).

Sub-pathway: L-glutamate 5-semialdehyde from L-glutamate
Step 1 of 2: glutamate 5-kinase (EC 2.7.2.11). Genes: proB (HMPREF9943_00626, M2NFT2)
  L-glutamate + ATP = L-glutamyl 5-phosphate + ADP [RHEA:14877]
Step 2 of 2: glutamate-5-semialdehyde dehydrogenase (EC 1.2.1.41). Genes: proA (HMPREF9943_00627, M2PNA4)
  L-glutamate 5-semialdehyde + phosphate + NADP(+) = L-glutamyl 5-phosphate + NADPH + H(+) [RHEA:19541]

Sub-pathway: L-proline from L-glutamate 5-semialdehyde
Step 1 of 1: pyrroline-5-carboxylate reductase (EC 1.5.1.2). Genes: proC (HMPREF9943_00479, M2Q505)
  L-proline + NADP(+) = (S)-1-pyrroline-5-carboxylate + NADPH + 2 H(+) [RHEA:14109]
  L-proline + NAD(+) = (S)-1-pyrroline-5-carboxylate + NADH + 2 H(+) [RHEA:14105]
